One subsystem of AGORA2 Veillonella ratti ACS 216 V Col6b, a genome-scale metabolic model of Veillonella ratti ACS 216 V Col6b, version 2.01: 9 reactions and 8 genes.

1. glutamate-1-semialdehyde aminotransferase, EC 5.4.3.8
   L-Glutamate 1-semialdehyde <-> 5-Amino-4-oxopentanoate  (cytosol)
   Genes: g.28045.CDS.1874

2. Porphobilinogen Synthase, EC 4.2.1.24
   2 5-Amino-4-oxopentanoate -> 2 H2O + H+ + Porphobilinogen  (cytosol)
   Genes: g.28045.CDS.1033

3. Hydroxymethylbilane Synthase, EC 2.5.1.61, 4.3.1.8
   H2O + 4 Porphobilinogen -> Hydroxymethylbilane + 4 Ammonium  (cytosol)
   Genes: g.28045.CDS.1753

4. Uroporphyrinogen-Iii Synthase, EC 4.2.1.75
   Hydroxymethylbilane -> H2O + Uroporphyrinogen III  (cytosol)
   Genes: g.28045.CDS.1882

5. Uroporphyrinogen Decarboxylase (Uroporphyrinogen Iii), EC 4.1.1.37
   4 H+ + Uroporphyrinogen III -> 4 CO2 + Coproporphyrinogen III  (cytosol)
   Genes: g.28045.CDS.1490

6. Coproporphyrinogen Oxidase (O2 Required), EC 1.3.3.3
   Coproporphyrinogen III + 2 H+ + O2 -> 2 CO2 + 2 H2O + Protoporphyrinogen IX  (cytosol)
   Genes: g.28045.CDS.1032

7. protoporphyrin hydrolase, EC 1.3.3.4
   3 O2 + 2 Protoporphyrinogen IX -> 6 H2O + 2 Protoporphyrin  (cytosol)
   Genes: g.28045.CDS.1418

8. Ferrochelatase, Cytosol
   Fe2+ + Protoporphyrin -> 2 H+ + Protoheme  (cytosol)
   Genes: g.28045.CDS.1565

9. uroporphyrinogen decarboxylase (uroporphyrinogen I), EC 4.1.1.37
   UroporphyrinogenI + 4 H+ -> 4 CO2 + Coproporphyrinogen I  (cytosol)
   Genes: g.28045.CDS.1490

Subsystem: Heme synthesis